A KEGG organism pathway
Organism: Bison bison bison (American bison) (Eukaryotes > Animals > Mammals > Artiodactyla)
The steps and any description are KEGG's general ones. This genome's genes are matched to them by orthology.

Interactions and regulation (reference wiring, genes placed by orthology)
  FABP2 binds Fatty acid.
  FABP1 binds Fatty acid.

Genes
  ACAT2 (104989285): acetyl-CoA acetyltransferase, cytosolic [K00626; EC 2.3.1.9]
  ACAT1 (105005009): acetyl-CoA acetyltransferase, mitochondrial isoform X1 [K00626; EC 2.3.1.9]
  PLA2G1B (104980052): phospholipase A2 [K01047; EC 3.1.1.4]
  PLA2G3 (104980157): group 3 secretory phospholipase A2 [K01047; EC 3.1.1.4]
  PLA2G2E (104981059): group IIE secretory phospholipase A2 [K01047; EC 3.1.1.4]
  104981060: phospholipase A2, membrane associated [K01047; EC 3.1.1.4]
  104981061: phospholipase A2, membrane associated-like isoform X1 [K01047; EC 3.1.1.4]
  PLA2G5 (104981062): calcium-dependent phospholipase A2 isoform X1 [K01047; EC 3.1.1.4]
  PLA2G2D (104981063): group IID secretory phospholipase A2 isoform X1 [K01047; EC 3.1.1.4]
  PLA2G2C (104981065): putative inactive group IIC secretory phospholipase A2 [K01047; EC 3.1.1.4]
  PLA2G2F (104981226): group IIF secretory phospholipase A2 [K01047; EC 3.1.1.4]
  104988549: group 10 secretory phospholipase A2-like [K01047; EC 3.1.1.4]
  PLA2G12B (104997492): group XIIB secretory phospholipase A2-like protein isoform X1 [K01047; EC 3.1.1.4]
  PLA2G12A (105002080): group XIIA secretory phospholipase A2 [K01047; EC 3.1.1.4]
  PLPP2 (104991921): lipid phosphate phosphohydrolase 2 [K01080; EC 3.1.3.4, 3.1.3.113, 3.1.3.114, 3.1.3.115]
  PLPP3 (105000164): lipid phosphate phosphohydrolase 3 [K01080; EC 3.1.3.4, 3.1.3.113, 3.1.3.114, 3.1.3.115]
  PLPP1 (105001072): lipid phosphate phosphohydrolase 1 [K01080; EC 3.1.3.4, 3.1.3.113, 3.1.3.114, 3.1.3.115]
  ABCA1 (104991148): ATP-binding cassette sub-family A member 1 [K05641]
  ABCG5 (104990299): ATP-binding cassette sub-family G member 5 [K05683]
  ABCG8 (104990300): ATP-binding cassette sub-family G member 8 isoform X1 [K05684]
  104994511: platelet glycoprotein 4 [K06259]
  104994513: platelet glycoprotein 4-like [K06259]
  104994562: LOW QUALITY PROTEIN: platelet glycoprotein 4-like [K06259]
  SLC27A1 (104992711): long-chain fatty acid transport protein 1 [K08745; EC 6.2.1.-]
  SLC27A4 (105000897): long-chain fatty acid transport protein 4 [K08745; EC 6.2.1.-]
  FABP1 (105004591): fatty acid-binding protein 1, liver [K08750]
  FABP2 (104985032): fatty acid-binding protein 2, intestinal [K08751]
  APOA1 (104981342): apolipoprotein A-I [K08757]
  APOA4 (104981344): apolipoprotein A-IV [K08760]
  DGAT2 (104994095): diacylglycerol O-acyltransferase 2 [K11160; EC 2.3.1.20, 2.3.1.75]
  CEL (105000765): bile salt-activated lipase [K12298; EC 3.1.1.3, 3.1.1.13]
  AGPAT1 (104983969): 1-acyl-sn-glycerol-3-phosphate acyltransferase alpha [K13509; EC 2.3.1.51]
  AGPAT2 (104991350): 1-acyl-sn-glycerol-3-phosphate acyltransferase beta [K13509; EC 2.3.1.51]
  SCARB1 (104989569): scavenger receptor class B member 1 isoform X1 [K13885]
  PNLIP (105002589): pancreatic triacylglycerol lipase isoform X1 [K14073; EC 3.1.1.3]
  PNLIPRP1 (105002588): LOW QUALITY PROTEIN: inactive pancreatic lipase-related protein 1 [K14074; EC 3.1.1.3]
  PNLIPRP2 (105002587): pancreatic lipase-related protein 2 [K14075; EC 3.1.1.3]
  LIPF (104987512): gastric triacylglycerol lipase [K14452; EC 3.1.1.3]
  GOT2 (105004276): aspartate aminotransferase, mitochondrial [K14455; EC 2.6.1.1]
  104983119: LOW QUALITY PROTEIN: 2-acylglycerol O-acyltransferase 3-like [K14456; EC 2.3.1.20, 2.3.1.22]
  104983121: LOW QUALITY PROTEIN: 2-acylglycerol O-acyltransferase 3-like [K14456; EC 2.3.1.20, 2.3.1.22]
  104983123: 2-acylglycerol O-acyltransferase 3-like [K14456; EC 2.3.1.20, 2.3.1.22]
  104994097: 2-acylglycerol O-acyltransferase 2-like [K14457; EC 2.3.1.22]
  104994118: LOW QUALITY PROTEIN: 2-acylglycerol O-acyltransferase 2-like [K14457; EC 2.3.1.22]
  104994121: 2-acylglycerol O-acyltransferase 2-like [K14457; EC 2.3.1.22]
  104994123: 2-acylglycerol O-acyltransferase 2-like [K14457; EC 2.3.1.22]
  104994124: 2-acylglycerol O-acyltransferase 2-like [K14457; EC 2.3.1.22]
  CLPS (104994934): colipase [K14460]
  NPC1L1 (104980376): Niemann-Pick C1-like protein 1 [K14461]
  APOB (104989018): apolipoprotein B-100 [K14462]
  MTTP (104994655): microsomal triglyceride transfer protein large subunit [K14463]

The pathway described above: Fat digestion and absorption - Bison bison bison (American bison)
KEGG pathway bbis04975
Class: Organismal Systems > Digestive system
